A KEGG organism pathway
Organism: Gimesia alba (Prokaryotes > Bacteria > Planctomycetota > Gimesia)
The steps and any description are KEGG's general ones. This genome's genes are matched to them by orthology.
Only part of this genome's gene assignments is listed here.

Genes
cysE_1 (Pan241w_32070): serine O-acetyltransferase [K00640; EC 2.3.1.30]
cysE_2 (Pan241w_55380): serine O-acetyltransferase [K00640; EC 2.3.1.30]

The pathway described above: Exopolysaccharide biosynthesis - Gimesia alba
KEGG pathway gaz00543
Class: Metabolism > Glycan biosynthesis and metabolism

Extracellular polysaccharides or exopolysaccharides (EPS) are diverse macromolecules synthesized by microorganisms and secreted into the surrounding environment. Major parts of biofilms for bacterial communities are formed by exopolysaccharides, such as colonic acid, alginate, Psl polysaccharide, poly-N-acetyl-glucosamine and vibrio polysaccharide. Other examples of EPSs include amylovoran and stewartan in plant-pathogenic bacteria, as well as industrially used xanthan.
